Clusters of the STRING functional association network
Organism: Rhodococcus rhodochrous

Mixed, incl. PrsW family intramembrane metalloprotease: GCA_000716895_00906, GCA_000716895_00907, GCA_000716895_00908, GCA_000716895_02757, GCA_000716895_02758
Mixed, incl. Sporulation: GCA_000716895_06144, GCA_000716895_06298, GCA_000716895_06299, GCA_000716895_06300, GCA_000716895_06301
Mixed, incl. Protein of unknown function (DUF998): GCA_000716895_01477, GCA_000716895_01478, GCA_000716895_01479, GCA_000716895_01480, GCA_000716895_01968
tRNA-binding, and Structural constituent of ribosome: rplQ, rpsM, rpsH, rplE, rplP, rplC
Uncharacterized: GCA_000716895_00964, GCA_000716895_00965, GCA_000716895_02590, GCA_000716895_02984, GCA_000716895_04927
Mixed, incl. tRNA 3-end processing, and Adenylate kinase activity: GCA_000716895_01344, GCA_000716895_01345, GCA_000716895_03472, GCA_000716895_05727, GCA_000716895_05729, GCA_000716895_05730
Mostly uncharacterized, incl. SMI1 / KNR4 family, and Lipoprotein: GCA_000716895_02650, GCA_000716895_02651, GCA_000716895_06085, GCA_000716895_06086, GCA_000716895_06087, GCA_000716895_06088, GCA_000716895_06089, GCA_000716895_06090, GCA_000716895_06091, GCA_000716895_06092, GCA_000716895_06093
Mixed, incl. Lipoprotein, and Endoribonuclease activity: GCA_000716895_06085, GCA_000716895_06086, GCA_000716895_06087, GCA_000716895_06088, GCA_000716895_06089, GCA_000716895_06090
Mixed, incl. SMI1 / KNR4 family, and Lyase: GCA_000716895_02650, GCA_000716895_02651, GCA_000716895_06091, GCA_000716895_06092, GCA_000716895_06093
Mixed, incl. Glycosyl transferase family 2, and Transposition: GCA_000716895_01375, GCA_000716895_01376, GCA_000716895_01377, GCA_000716895_01378, GCA_000716895_01379
Mixed, incl. N-formylglutamate amidohydrolase, and Coiled coil: GCA_000716895_03967, GCA_000716895_05742, GCA_000716895_05743, GCA_000716895_05744, GCA_000716895_05745, GCA_000716895_05748, GCA_000716895_05749, GCA_000716895_05750, GCA_000716895_06335, GCA_000716895_06336, GCA_000716895_06337, GCA_000716895_06339, GCA_000716895_06340
Mixed, incl. N-formylglutamate amidohydrolase: GCA_000716895_05742, GCA_000716895_05743, GCA_000716895_05744, GCA_000716895_05745, GCA_000716895_05748
Uncharacterized: GCA_000716895_06335, GCA_000716895_06336, GCA_000716895_06337, GCA_000716895_06339, GCA_000716895_06340
Mixed, incl. Folate biosynthesis, and Endonuclease: GCA_000716895_01286, GCA_000716895_05152, GCA_000716895_05153, GCA_000716895_05733, GCA_000716895_05770
Mixed, incl. ATP-dependent chromatin remodeler activity: GCA_000716895_06243, GCA_000716895_06244, GCA_000716895_06245, GCA_000716895_06246, GCA_000716895_06247
Uncharacterized: GCA_000716895_04663, GCA_000716895_04664, GCA_000716895_04665, GCA_000716895_04776, GCA_000716895_04860
Mixed, incl. Large ribosomal subunit rRNA binding, and KOW (Kyprides, Ouzounis, Woese) motif.: rplO, GCA_000716895_00779, rplX, rpsS, tuf, rplK
Uncharacterized: GCA_000716895_05735, GCA_000716895_05736, GCA_000716895_05802, GCA_000716895_05804, GCA_000716895_05805
Mixed, incl. Protein of unknown function (DUF3558): GCA_000716895_04895, GCA_000716895_04896, GCA_000716895_04897, GCA_000716895_04898, GCA_000716895_04899, GCA_000716895_04900
Uncharacterized: GCA_000716895_00380, GCA_000716895_00381, GCA_000716895_00382, GCA_000716895_00383, GCA_000716895_01171, GCA_000716895_01173, GCA_000716895_01175, GCA_000716895_02990, GCA_000716895_05002, GCA_000716895_05003, GCA_000716895_05717
Uncharacterized: GCA_000716895_00380, GCA_000716895_00381, GCA_000716895_00382, GCA_000716895_00383, GCA_000716895_02990
Mixed, incl. RNA polymerase, and Small ribosomal subunit: rpsE, fusA_2, rpsL, rpoC, rpoB_2, rplL, rplJ
Uncharacterized: GCA_000716895_05764, GCA_000716895_05765, GCA_000716895_05766, GCA_000716895_05767, GCA_000716895_05768
Mixed, incl. Transcription factor WhiB: GCA_000716895_00361, GCA_000716895_00362, GCA_000716895_00363, GCA_000716895_00364, GCA_000716895_00365
Structural constituent of ribosome: rplT, rpsI, rplM, rplU, rpmA, rpsT, rpsG, rplA, rpsB, rplS, rpsF
Translation regulation, and Structural constituent of ribosome: rplM, rplU, rpmA, rplA, rplS
Uncharacterized: GCA_000716895_05841, GCA_000716895_05842, GCA_000716895_05843, GCA_000716895_05844, GCA_000716895_05845, GCA_000716895_05848, GCA_000716895_05851, GCA_000716895_05852, GCA_000716895_05853, GCA_000716895_05854, GCA_000716895_05855, GCA_000716895_05856, GCA_000716895_05857, GCA_000716895_06273, GCA_000716895_06274, GCA_000716895_06386, GCA_000716895_06387
Uncharacterized: GCA_000716895_05841, GCA_000716895_05842, GCA_000716895_05843, GCA_000716895_05851, GCA_000716895_05852, GCA_000716895_05853, GCA_000716895_05854, GCA_000716895_05855, GCA_000716895_05856, GCA_000716895_05857, GCA_000716895_06273, GCA_000716895_06274
Uncharacterized: GCA_000716895_05841, GCA_000716895_05842, GCA_000716895_05843, GCA_000716895_06273, GCA_000716895_06274
Uncharacterized: GCA_000716895_05852, GCA_000716895_05853, GCA_000716895_05854, GCA_000716895_05855, GCA_000716895_05856
Uncharacterized: GCA_000716895_05844, GCA_000716895_05845, GCA_000716895_05848, GCA_000716895_06386, GCA_000716895_06387
Uncharacterized: GCA_000716895_04415, GCA_000716895_04416, GCA_000716895_04417, GCA_000716895_04418, GCA_000716895_04419
Ribosomal protein S1-like RNA-binding domain, and RNA helicase activity: rpsA, GCA_000716895_00445, rng, GCA_000716895_03640, pnp, cspA_3
Aminoacyl-tRNA biosynthesis, and Amidase: ileS, gatA_1, gatC, GCA_000716895_00806, GCA_000716895_01649, GCA_000716895_01727, gatB, metS1, hisS, proS2, leuS, GCA_000716895_04971, aspS, lysS_1, GCA_000716895_05404, frr, pyrH, tsf, GCA_000716895_05410, gltX, GCA_000716895_05832
Aminoacyl-tRNA biosynthesis: ileS, gatA_1, gatC, GCA_000716895_00806, GCA_000716895_01649, GCA_000716895_01727, gatB, metS1, hisS, proS2, leuS, GCA_000716895_04971, aspS, lysS_1, gltX, GCA_000716895_05832
Aminoacyl-tRNA synthetase: ileS, GCA_000716895_01727, metS1, hisS, proS2, leuS, GCA_000716895_04971, aspS, lysS_1, gltX
tRNA synthetases class I (I, L, M and V), and aminoacyl-tRNA editing activity: ileS, metS1, proS2, leuS, GCA_000716895_04971
glutaminyl-tRNA synthase (glutamine-hydrolyzing) activity, and Amidase: gatA_1, gatC, GCA_000716895_00806, GCA_000716895_01649, gatB, GCA_000716895_05832
Mixed, incl. De novo CTP biosynthetic process, and Methyltransferase domain: GCA_000716895_05404, frr, pyrH, tsf, GCA_000716895_05410
Mixed, incl. ATP synthesis, and RF-1 domain: GCA_000716895_04976, rpmE, prfA, GCA_000716895_04979, rimN, GCA_000716895_04981, GCA_000716895_04982, GCA_000716895_04983, atpE, GCA_000716895_04985, GCA_000716895_04986, atpA, GCA_000716895_04988, atpD, GCA_000716895_04990, ppa
